498199.7 (emmamglass/ProbioticsAndWomensHealth): Glycerolipid metabolism
Organism: Dietzia cercidiphylli
9 reactions and 37 genes.
The model file names no subsystems; reactions are grouped by the subsystem or pathway that their identifiers have in BiGG, VMH, KEGG or MetaCyc, so a group may be only a fragment of its pathway.
Gene identifiers with a prefix, such as sld:T261_0279, appear to be sequence matches in KEGG and can belong to other species.

reaction | equation | compartment | EC | gene rule | PMID
rxn32139_c: D-Glyceraldehyde:Nad+ Oxidoreductase | D-Glyceraldehyde + H2O + NAD -> Glycerate + NADH + 2 H+ | cytosol | 1.2.1.3 | sld:T261_0279 or dpc:A6048_04870 or diz:CT688_14905 or gav:C5O27_07060 or dpc:A6048_12615 or cad:Curi_c27520 | -
rxn15315_c: Triacylglycerol acylhydrolase | Triglyceride + H2O <-> 1,2-Diacyl-sn-glycerol + H+ + Fatty acid | cytosol | 3.1.1.3 | rhw:BFN03_12020 or rrz:CS378_05460 or mab:MAB_4351 or cgm:cgp_1676 or rop:ROP_48190 or dpc:A6048_15485 or rop:ROP_15770 or dpc:A6048_00450 or dpc:A6048_15490 | -
rxn06145_c: Acyl-Coa:1,2-Diacyl-Sn-Glycerol O-Acyltransferase | CoA + Triglyceride <-> Acyl-CoA + 1,2-Diacyl-sn-glycerol | cytosol | 2.3.1.20 | dpc:A6048_15330 or diz:CT688_11850 or diz:CT688_12410 or dit:C3V38_05425 or dpc:A6048_04205 or dpc:A6048_05780 or gor:KTR9_0207 or diz:CT688_13920 or dit:C3V38_10255 or dpc:A6048_12960 or dpc:A6048_04700 or diz:CT688_01445 | -
rxn06139_c: ATP:1,2-diacylglycerol 3-phosphotransferase | 1,2-Diacyl-sn-glycerol + ATP <-> ADP + 1,2-diacyl-sn-glycerol 3-phosphate + H+ | cytosol | 2.7.1.107 | dpc:A6048_16295 or apr:Apre_0330 or dpc:A6048_12765 | -
rxn15536_c: Diacylglycerol Acylhydrolase | H2O + 1,2-Diacyl-sn-glycerol <-> Glyceride + Carboxylic acid + H+ | cytosol | 3.1.1.3, 3.1.1.79 | rhw:BFN03_12020 or rrz:CS378_05460 or mab:MAB_4351 or cgm:cgp_1676 or rop:ROP_48190 or dpc:A6048_15485 or rop:ROP_15770 or dpc:A6048_00450 or dpc:A6048_15490 | -
rxn15667_c: Monoacylglycerol Acylhydrolase | H2O + Glyceride <-> Glycerol + Carboxylic acid + H+ | cytosol | 3.1.1.23, 3.1.1.79 | mbur:EQU24_13880 or dab:AUC44_09205 | -
rxn00615_c: ATP:glycerol 3-phosphotransferase | ATP + Glycerol <-> ADP + H+ + Glycerol-3-phosphate | cytosol | 2.7.1.30 | diz:CT688_04460 | -
rxn00610_c: Sn-Glycerol-3-Phosphate Phosphohydrolase | Glycerol-3-phosphate + H2O -> Glycerol + Phosphate | cytosol | 3.1.3.21 | vpn:A21D_00453 or dpc:A6048_07160 or gta:BCM27_14350 | -
rxn06219_c: UDPglucose:1,2-diacylglycerol 3-D-glucosyltransferase | UDP-glucose + 1,2-Diacyl-sn-glycerol <-> Glcbeta1->3acyl2Gro + UDP | cytosol | 2.4.1.157, 2.4.1.336 | moy:CVS54_00194 | -